Organism: Oryza brachyantha
Source: MapMan bin assignment (PLAZA 5.0)

IRE1-bZIP60 pathway (16):
- LOC102720559 (uncharacterized LOC102720559)
- LOC102718217 (uncharacterized LOC102718217)
- LOC102708339 (uncharacterized LOC102708339)
- LOC102709782 (uncharacterized LOC102709782)
- LOC102720720 (uncharacterized LOC102720720)
- OB07G11070
- LOC102719504 (uncharacterized LOC102719504)
- LOC102719309 (uncharacterized LOC102719309)
- LOC102722168 (uncharacterized LOC102722168)
- LOC102705262 (uncharacterized LOC102705262)
- LOC102717938 (uncharacterized LOC102717938)
- LOC102700351 (bZIP transcription factor 50)
- LOC102719220 (uncharacterized LOC102719220)
- OB07G19930
- OB10G22980
- LOC102710914 (uncharacterized LOC102710914)

S1P/S2P-bZIP17/28 pathway (5):
LOC102711993, LOC102722276, OB01G34120, OB05G24300, OB06G13940

MapMan bin: Multi-process regulation > UPR (Unfolded Protein Response) signalling
Identifier: 27.11
Parent bin: Multi-process regulation
Child terms with annotated genes: Multi-process regulation > UPR (Unfolded Protein Response) signalling > IRE1-bZIP60 pathway (16); Multi-process regulation > UPR (Unfolded Protein Response) signalling > S1P/S2P-bZIP17/28 pathway (5)
